Gluconeogenesis in Knoellia aerolata DSM 18566

Class: Carbohydrate biosynthesis. Proteins placed by automatic annotation (unreviewed entries).

Member: phosphoenolpyruvate carboxykinase (GTP) (EC 4.1.1.32). Genes: pckG (N801_12310, A0A0A0JVT3)
  oxaloacetate + GTP = phosphoenolpyruvate + GDP + CO2 [RHEA:10388]
Member: fructose-bisphosphatase (EC 3.1.3.11). Genes: glpX (N801_05760, A0A0A0K5I3)
  beta-D-fructose 1,6-bisphosphate + H2O = beta-D-fructose 6-phosphate + phosphate [RHEA:11064]
Member: triose-phosphate isomerase (EC 5.3.1.1). Genes: tpiA (N801_11435, A0A0A0K171)
  D-glyceraldehyde 3-phosphate = dihydroxyacetone phosphate [RHEA:18585]
Member: pyruvate carboxylase (EC 6.4.1.1). Genes: N801_18585 (A0A0A0JT43)
  hydrogencarbonate + pyruvate + ATP = oxaloacetate + ADP + phosphate + H(+) [RHEA:20844]
